bHLH34 targets
Arabidopsis thaliana, PlantRegMap

Transcription factor gene: AT3G23210

Targets with a motif in open or footprinted chromatin (1293):
AT3G17770, ALG3, RAB18, AT3G10250, IQD22, TXND9, ISU1, TTG2, CIPK15, TIR1, AT5G07810, CAP1, AT2G44360, AT5G04610, MIR156b, AT1G02660, AT5G16140, WIP2, AT1G48953, AT4G09012, PEX11E, SUC5, MIPS1, AT4G02425, AT2G01422,
TIM9, AT1G74929, MYC2, CAX7, AT4G36600, AT5G12470, AT3G26616, CYP97A3, AQI, AT5G05965, AT5G64220, AT2G14800, CYP707A3, AT5G15815, COR413-PM1, MCM8, AT1G80865, AT5G04460, AT4G10955, AT1G75170, AT5G06980, LOG6, AT3G59490, NAC032, FRO3,
TDR1, AT1G79100, CBL9, EXL2, DGK1, AT5G41110, AT5G53270, NAC102, LOG4, AT3G55860, AT4G29090, F3H, AT1G47970, PIRL2, AT1G28540, RGP2, AT2G37650, WIP1, AT5G18190, AT3G53170, AT5G63620, BGAL16, AT1G74400, CALS5, NF-YB3,
KAB1, AT5G55180, AT1G74390, AT1G67310, AT1G19490, AT5G58930, AT1G52430, Lhca6, AT1G10590, AIR12, AT1G67856, AT1G03070, AT3G56870, ZF14, AT5G01881, EMB2752, AT5G67220, AT3G48070, AT4G39130, AT5G54930, AT4G38950, MKK10, KEA4, SKIP6, AT5G52760,
AT1G71710, UVI4, AT5G41100, AT3G51265, AT1G65200, ATTPPA, AT2G26520, HWS, AT3G19800, AT2G46170, AT2G29654, AT2G23110, AT2G35330, AT5G52420, ARAB-1, AT5G63500, BEH4, MBD11, AT2G45730, UVI4-LIKE, SARA1A, LBD41, AT1G21920, AT1G71070, PRR9,
AT4G27610, CPA, PSBP-2, SHD, AT1G64142, FBW2, iqd21, RBP47A, AT1G14345, AT1G01830, GPAT6, AT4G00810, AT1G20490, AT1G07500, AT5G66780, AT2G44770, AT4G03200, HAB2, AT5G67140, ATGSTF13, GB1, AT1G28530, AT1G03990, RAB8, AT5G16210,
DRM3, AT4G15470, AT5G40040, CLS, AT4G28440, PLS, AT1G68400, DFR, RBL, AT5G28262, NS1, AT5G60000, TMAC2, ERF4, AT3G25400, AT2G38025, AT3G49796, PSBQ-2, AT3G49810, AT5G22730, AT5G63640, TSPO, ATK1, AT5G03140, PUB26,
AT5G24830, CRR2, E1 ALPHA, AT1G64140, AT3G05500, GOX3, EMB3126, AXS1, AT5G66580, ABI5, AT1G21975, AT5G55640, CYCP2;1, AT3G01516, AT5G59480, ABCF2, AT3G52220, CBF1, AT3G60260, AT1G04560, AT3G53380, AT5G61940, PLL4, S6K2, EMB3101,
SULTR1;2, GH9B1, AT2G34230, AT3G50380, AT4G01270, SWI1, AT1G77250, AT4G30970, HAOX2, AT3G15640, PSAH2, AT3G62590, AT2G42975, XERO1, APPR6, AT5G61920, AT5G17190, CHR4, AT4G05071, AT5G16120, AT1G19290, AT3G56360, AT1G22860, AT4G00840, ECA4,
AT4G07408, SCPL49, BEE1, AT1G24530, AT4G16490, LHCA1, AT1G03520, CH1, AT5G58510, AT3G06670, TRM31, AT4G27530, AIRP2, NAC014, AT5G59080, PP2-A1, SRF3, INVH, EDA6, AT2G39865, AT5G03285, PSY1, AT5G05210, AT5G59400, ACLB-1,
AT1G48430, AT3G18362, SEP1, AT5G18920, AT2G28780, AT5G46870, AT2G34450, AT2G33847, AT3G54440, AT1G69330, AT5G61345, CAC1, AT1G08170, AT2G42955, PYL3, MFP1, AT1G05340, AT1G10090, NHO1, AT5G08680, AT2G24360, LPPepsilon1, ARL2, NAC062, AT5G11090,
HSFA2, AT4G16500, AT4G12005, SNX2a, MT1A, AT3G07250, AT2G33510, ATOEP16-2, ALP, AT5G08050, BLOS1, AT4G36980, AT1G76954, AT1G48440, ALIS5, AT3G50337, AT1G69480, AT4G37480, AT1G30290, PHR1, AT2G20515, AT3G24190, AT2G42190, NF-YC10, AT5G43100,
AT5G19480, AT1G22600, MAN7, AT4G01883, BBX9, ACYB-2, AT1G56165, ARP, AT4G16155, NAC053, AT2G39170, AT4G36050, AT3G05160, AT1G28395, PAR2, NHX3, AT1G78990, ESP3, AT3G29075, AT5G24970, AT2G36885, ACC1, CAT8, ATMAK3, AT3G59765,
scpl16, CKB2, AT5G13100, CHY1, AT3G66652, AT1G23070, MIR777, NET3A, UBA2A, GLDP1, AT1G48120, SIP3, CRD1, SPPL4, FBP, GolS2, AT1G19980, AT1G04540, GSTF6, AT3G26440, AT2G43240, REV7, MC7, PIN4, NF-YA9,
YLMG2, ABCG7, AT3G18950, MAT3, AT5G58640, AT1G19210, AT5G18910, AT5G07730, RTFL17, AT5G10740, AT2G31130, AT1G30300, AT3G10760, U49.1, WIN1, SPS2, AT5G66080, NF-YC2, AT5G57080, CGLD27, SIP2, NUC-L1, AT3G12502, AT5G26160, LPA3,
POLD3, U6-1, AT4G02690, AT3G12385, NTMC2T6.2, AT1G53560, AT4G31340, AT3G50751, EXL5, AT4G01880, AT4G21926, SOS5, AT1G72820, AT1G05030, TOZ, UP6, ROPGEF1, AT5G17233, AT5G57610, AT1G01500, AT1G67792, TBP1, AT2G34186, AT1G11210, AT4G01245,
EMB1687, AT2G22241, AT3G06780, AT5G01300, RIE1, AT3G11415, AT4G25800, AT1G79080, SDR5, HIS1-3, FdC2, AT5G50360, XLG3, AT1G71520, FER4, DDB2, AT4G39838, AT1G64470, scpl20, AT1G65120, AT1G51400, LBD4, AT1G52615, FBS2, NAD-ME2,
PEX11D, AT3G02390, AT3G09000, PIE1, OVA4, DEG5, FC2, ALY1, WDR5a, CBF4, PIL6, AT4G22240, BLH3, AT3G07180, AT3G59020, AT1G54500, AT1G67785, AT5G49435, TBL2, ILR3, AT2G40860, AT1G01240, AT4G37710, SAUR36, AT2G47780,
MIR168b, AT5G42290, AT1G02700, AT3G50860, TDP1, SCL8, PSBO1, AT4G30780, ICME-LIKE2, AT5G42960, AT3G46450, AT1G44790, AT1G77480, AT1G07590, MEF20, ABCG25, KIN2, PSAE-1, HEMC, AT2G32415, LSF1, HY2, RPT1A, AT5G55670, AT1G77660,
CYSA, AT2G42640, AT1G21680, RHL41, AT3G57890, TTN10, AT1G19140, AT1G52450, FTRA2, AT1G77370, BZIP49, AT3G26750, BETA-OHASE 2, AT1G12990, AT1G05440, AT1G74450, AT3G06760, AT5G18661, AT3G61080, AT1G80530, AT3G09670, LHCB4.1, AT4G25670, AT4G05470, AT3G10300,
AT5G47900, AT1G79300, ERF1-2, SRF2, PSBW, GIF3, AT4G30060, AT5G15820, PHS1, AT5G58160, AT3G48810, AT3G03320, AT2G21960, AT2G42750, SR34b, AT3G27470, EMB3003, MYB34, AT1G02670, AT3G19035, AT4G14900, AT2G01920, AT1G54110, AT3G58450, BMY3,
DREB19, MIPS2, AT3G04860, MIR408, ACT12, AT3G08670, ABCB28, AT4G00700, AT2G37750, CRY3, AT3G32030, AT1G64618, EPR1, AT3G05700, AT1G79060, AT3G03210, AT3G15280, PFA-DSP3, AT1G02816, AT2G43018, CML37, I-2, AT4G16146, FEI2, AT1G58220,
GH9A3, LAF3, FED A, AT3G48390, AT2G38820, AT5G02860, SLK1, SAT32, TFIIIA, PDIL1-1, AT4G25030, AT2G41312, AT1G16570, AT3G42660, PEN2, AT2G21130, AT4G34380, AT1G72250, AT1G34630, AT1G04150, AT4G17560, AT5G10745, ACX2, APT5, OTLD1,
CYP81D4, AT2G38905, AT1G50000, SUC1, RAB6A, AFP2, AT5G02430, AT4G37220, AT3G13130, AT3G56370, AT4G27657, AT5G15950, AT5G54970, AT4G02005, CRF6, AOX2, ckl12, AT2G20562, SYP43, AT4G31170, PSBR, AT5G52815, PLL5, AT3G46920, AT3G05130,
OPT3, TIC, ERF8, ARP5, AT5G01670, DRM2, ZFP5, AT3G49480, AT5G51540, EB1B, AT1G75000, HOG1, BAM7, AT2G34460, AT5G49440, AT2G45720, AT1G80430, AAE3, AT1G09870, AT1G44080, AT2G36895, AT5G16090, PDIL1-3, AT5G50230, AT5G48610,
AT1G52618, AT4G31070, SNRK2.7, AT5G65120, ABC4, AMSH2, AT5G65920, ERF11, MTM1, PAO3, AT5G44283, AT1G52220, OCT5, AT2G46640, AT5G64780, NF-YA6, AT4G16970, MAPKKK16, CDS5, AT5G59960, AT4G18530, AT3G53611, PTF1, LEA4-5, AT3G57770,
AT2G45850, AT2G43500, PER1, PLP3b, PIMT2, AT5G48385, AT1G11970, NFXL2, PGR5-LIKE A, MPC, BT4, AT1G27300, AT5G37340, PUP16, HDA08, SDRB, AT3G07760, AT5G53220, AT1G75140, AT1G76220, COL4, SKP2B, AT3G18360, PIF4, AT3G56880,
RCI2B, WRKY12, RHD1, AT3G09690, AT1G20180, AT1G21770, AT3G27090, AT1G19660, JAZ3, AT1G35430, PRF3, OZF1, AT3G16010, PAO2, AT1G80120, G2484-1, BZIP60, AT5G04500, PAB2, AT3G08640, AT5G60590, AT1G76440, PID, NF-YB2, ZF2,
AT3G12010, AT3G48660, AT3G12390, RHF2A, AT1G16650, AT4G23490, AT5G24980, AT1G68110, AT1G34315, AT1G69252, AT4G28330, GRF1, AT2G36916, AT1G20210, UGT85A4, AT1G48280, BAM1, RVE1, AT2G17350, CSDP1, AT1G70650, AT4G40011, PP2CG1, AT5G54300, AT2G39260,
AT3G59500, MIR164b, AT2G21300, ALDH7B4, RLP29, AT1G21790, ARF16, EDL3, RAD23B, PDC2, AT1G74220, AT2G41990, AT2G29020, AAE13, PHT4;2, TOPP3, AT1G78560, AT2G46060, HB2, AT3G54000, MAX2, NTRC, PK1, AT3G62140, UBP13,
AT1G66900, AT1G18740, AT3G15290, AT1G73050, AT4G20362, AT5G61910, BGAL17, RNEE/G, AT1G19110, AT3G14595, AT3G11930, MTACP-1, BAG7, AT5G48655, MEE4, AT3G08762, ANNAT1, AT4G31080, MPK7, AT1G78995, NOL, AT4G15765, TAPX, AT4G14270, AT1G22850,
AT5G21378, AT3G52230, CRF3, APX3, AT1G12130, AT1G10865, AT1G67880, ORA47, AT1G71865, AT4G31290, AT1G29060, AT5G15570, ATXRCC1, BUB3.1, PDV1, AT4G26770, AT5G48675, AT4G38060, AT5G16420, AT1G11960, AT1G07470, AT3G05260, LCAT3, AT5G22545, AT1G31790,
GATA1, FHL, MYB122, COL2, AT5G60940, AT1G32910, GolS1, SCAMP2, GTE7, TFIIS, ftsh10, AT5G52820, AT5G38520, HB17, PAP18, AT5G15948, AT3G21320, AT5G12850, PDX1.2, DIP2, OEP6, AT4G17940, CBF2, AT3G03550, AT4G00030,
AT1G26771, PAPS2, AT5G14260, TPPE, AT1G28280, AT2G26511, ARO4, AT3G03150, NLA, AT2G36030, AT4G32020, AT3G12320, CYP71A24, AT5G53570, BUG22, HMGB4, HVA22K, AT5G49120, bHLH11, WIN2, AT2G02410, AT5G48730, TET2, RPL23AA, EMB2719,
AT1G07985, SPHK2, BIM2, FBH3, DDL, AT3G54130, AT5G02021, AT2G35880, AT1G04480, MUR3, RKP, PAB6, AT3G51470, AT2G43140, AT4G36032, AT3G54500, PRN, CMT2, TIL, PNC2, AT4G31180, AT5G60930, DHAR3, AT5G66810, TOPP7,
AT5G06370, AT5G52980, AT1G70185, CRL, AT1G55265, AT1G10350, AT3G52110, AT4G08230, AT1G79090, AT5G46420, AT1G52710, FLC, AT2G39240, CLPC1, AT3G07185, AT5G65205, EYA, AT5G23690, AT3G52955, RAD23A, MIRO2, PQL3, AT1G51920, AT1G79630, AT5G16200,
AT3G22100, AT4G37895, AT5G46417, AT3G59670, CNI1, ITPK1, AT3G53402, RKF3, GRF5, AT3G15430, LPPgamma, AT5G51840, SDH2-1, AT5G46874, AT3G14870, MIS12, MSRB1, AT5G43830, AT5G56190, ZAT, AT5G01570, AT1G31950, AT4G34480, AT3G11770, AT3G14160,
HCF136, AT4G37850, AT3G60410, PSAH-1, AT1G12150, c-NAD-MDH1, AT5G19050, NDB2, AT2G17360, BRU6, PETC, AT1G18320, AtLEA4-1, AT4G25672, SAMTL, SYP23, Cpn60beta3, AT1G33290, DGAT3, PI4K GAMMA 4, PTAC2, AT1G65110, DWF5, AT4G19010, AT4G16650,
ERD9, AT5G58450, AT5G62710, VPS41, AT4G18920, AT1G62780, AT5G19070, AK-HSDH II, EMB3012, AT1G25240, AT1G31410, AT3G51510, GLX1, AT3G03160, FER3, AT3G60690, BIOF, GBSS1, AT2G45590, ABCG1, RING1A, SPD1, ALDH5F1, AT5G04885, RDR6,
IMPA-9, AT2G44660, FD1, AT3G13980, AT3G58980, AT1G70590, AT4G05070, AT1G49450, SDH2-3, AT2G32020, PGLCT, AT1G62863, YLS8, AT3G54804, LCD1, AT1G19970, PSBQA, SD3, AT3G61826, cPT4, AT5G01850, AT3G17250, SIG4, AT2G20835, RS40,
AT3G48800, ERF1-3, PSRP4, AT1G13820, MED19A, AT3G59580, CAC3, AT2G35680, HVA22B, GTL1, AT2G41550, CCP1, VAP27-2, ABS2, AT3G48830, AT1G07080, AT1G75360, PSBP-1, TOM3, PSB29, AT1G52347, AT5G25990, AT5G05200, GSTU9, RD20,
PAHX, RBCS3B, DAN1, AT4G13245, CAMBP25, AT2G38740, AT1G18460, AT3G19790, PUM5, AT5G08340, AT5G61450, AT5G40645, bZIP5, VTI1B, AT5G66053, AT4G33080, AT4G26940, AT2G21720, AT5G61820, AT3G26115, ARLA1D, AT1G79150, AT1G19070, AT5G37350, AT3G03170,
AGD6, AT1G77420, NTMC2T5.1, AT4G23820, AAE7, AT5G02730, PP2-A15, AT2G45434, AT5G61950, AT2G34620, AT1G17660, AT5G04060, ALE2, AT5G61530, AT4G35850, AT3G52105, CCA1, AT3G62110, SP1L4, PHYB, TUA2, SDH2-2, AT1G50270, GSL1, MAP65-2,
FEI1, AT1G50440, AT3G24615, AT3G53400, EMB2804, ARPC3, AT2G34224, AT3G10210, AT2G25830, CYP97B3, RR10, PSBTN, CDPK6, TRFL1, AT1G13380, AT5G07760, AT1G76670, AT4G18520, AT5G12980, ALDH6B2, AT5G27970, GH9C1, GR-RBP5, EPC1, AT3G28200,
AT5G25240, AT1G16740, AT5G47090, AT1G27330, AT5G07315, AT2G38610, AT3G06125, AT5G16060, XRCC2, AT3G07030, AT5G52070, AT2G46787, AT1G19650, ROC1, AT3G10260, RTFL15, DAR7, AT3G48970, AT5G64710, NUDX19, NAC076, MAPKKK18, AT5G47420, AT5G52990, AT3G49270,
AT1G70480, AT3G59052, AT3G61420, AT5G57790, AT1G67700, AT3G02480, AT5G24710, TZP, NodGS, AVP1, ATG8E, APC3, AT3G53470, AT1G17680, SK21, AT4G37190, AAE17, AT3G17580, CBL1, XBAT33, SIB1, AT5G66090, AT5G63380, G3Pp4, UGE5,
AT1G74448, cPT1, AT2G48000, AT3G56010, AFP3, AT3G53040, AT3G15420, MYB77, NFU1, GolS3, CPL2, FaTA, AT2G18193, AT4G21020, POR C, MTHFR1, AT1G27000, AT3G48510, PAA2, SIR, AT1G69340, SPHK1, ASN1, AT4G09500, AT3G51950,
AT5G47400, PP2-B15, AT4G28290, LGT8, AT2G45300, TOM5, AT2G39270, ATS1, APO3, ATH13, AT5G61830, AT2G18240, AT3G48820, AT1G30640, AT5G56100, ftsh4, MYB12, ATAF1, AT5G10730, AT3G49510, AT4G33540, SIZ1, AT4G17453, TBL10, SFH12,
AT5G65300, AT3G49820, AT1G74780, NF-YA1, AT4G14300, AT3G60340, AT1G75770, SK13, AT3G49160, AT4G39360, AT3G03790, AT5G12050, AT5G26200, AT4G23840, BTS, AT3G51670, AT2G38350, AT3G59926, AT3G51270, PIRL9, ABCF1, AT1G68650, AT1G75460, PSB27, ANT1,
AT4G24160, DAC, SMO2-1, AT3G63480, AT4G17720, IRX9-L, PSB28, MTP11, LHCA2, AT1G33600, AGL94, CHIL, KUP5, AT3G24614, AT5G22540, MIR164c, dNK, AT3G62260, GGT1, AT4G31310, AT1G10652, ELF5A-3, AT3G09570, EDA9, AT2G33430,
AT4G25580, XT2, DPE1, AT3G12012, AT5G47920, AT5G51530, DEK1, LGT9, AT5G39570, AT3G45310, AT4G26910, EXO70H4, LDOX, AK-HSDH I, IRX14-L, AT1G18310, AT3G62940, CCoAOMT1, AT1G47980, RAD23C, TPPH, XLG1, GUN5, AT2G05160, ISA3,
AN3, AT5G14370, AT5G01070, BBX31, CYP707A1, AT1G15290, AT5G47550, EMB1135, AT1G30630, AT3G15357, AT5G18200, AT1G63220, AT1G12160, AT2G39860, SPT, NRAMP4, AT3G45230, AT1G62870
